Aromatic Compounds Degradation, B Ketoadipate pathway in Microvirga guangxiensis CGMCC 1 7666
Subsystem of EMBL GEMs Microvirga guangxiensis CGMCC 1 7666, a genome-scale metabolic model of Microvirga guangxiensis CGMCC 1 7666. It holds 7 reactions and 8 genes.
The model file names no subsystems; reactions are grouped by the subsystem or pathway that their identifiers have in BiGG, VMH, KEGG or MetaCyc, so a group may be only a fragment of its pathway.

1. 4 hydroxybenzoate NADPHoxygen oxidoreductase  3 hydroxylating (4HBHYOX), EC 1.14.13.33
   4-Hydroxybenzoate + H+ + NADPH + O2 → H2O + NADP+ + 3,4-Dihydroxybenzoate  (cytosol)
   Genes: WP_091133770.1

2. Protocatechuate 3 4 dioxygenase (PCADYOX), EC 1.13.11.3
   O2 + 3,4-Dihydroxybenzoate → 2 H+ + Cis,cis-Butadiene-1,2,4-tricarboxylate  (cytosol)
   Genes: WP_091133761.1 and WP_091133763.1

3. MUCCY kt (MUCCY_kt), EC 5.5.1.2
   H+ + Cis,cis-Butadiene-1,2,4-tricarboxylate → 4-Carboxymuconolactone  (cytosol)
   Genes: WP_091134285.1

4. 4CMLCL kt (4CMLCL_kt), EC 4.1.1.44
   H+ + 4-Carboxymuconolactone → CO2 + 5-Oxo-4,5-dihydrofuran-2-acetate  (cytosol)
   Genes: WP_091133759.1

5. 3-oxoadipate enol-lactone hydrolase (OXOAEL), EC 3.1.1.24
   H2O + 5-Oxo-4,5-dihydrofuran-2-acetate → H+ + 3-Oxoadipate  (cytosol)
   Genes: WP_091133757.1 or WP_091134467.1

6. 3-oxoadipate CoA-transferase (3OADPCOAT), EC 2.8.3.6
   Succinyl-CoA + 3-Oxoadipate → 3-Oxoadipyl-CoA + Succinate  (cytosol)

7. Dehydroshikimate dehydratase (DHSKDH), EC 4.2.1.118
   3-Dehydroshikimate → H2O + 3,4-Dihydroxybenzoate  (cytosol)
   Genes: WP_091131473.1

Genes: WP_091133759.1, WP_091133770.1, WP_091131473.1, WP_091134285.1, WP_091133757.1, WP_091134467.1, WP_091133761.1, WP_091133763.1